MapMan bin: Carbohydrate metabolism > plastidial glycolysis > triosephosphate isomerase
Species: Hordeum vulgare
Database: MapMan bin assignment (PLAZA 5.0)
Identifier: 3.12.3
Parent bin: Carbohydrate metabolism > plastidial glycolysis

Genes assigned to this bin (1):
- Horvu_MOREX_5H01G488200
